Pentose phosphate pathway in unclassified Opitutae (metagenomic species pangenome msp_0672)
Subsystem of Gut microbiome atlas model msp_0672, a genome-scale metabolic model of unclassified Opitutae (metagenomic species pangenome msp_0672). It holds 16 reactions.
The model file names no subsystems; reactions are grouped by the subsystem or pathway that their identifiers have in BiGG, VMH, KEGG or MetaCyc, so a group may be only a fragment of its pathway.

1. ATP:D-ribose 5-phosphotransferase, EC 2.7.1.15
   ATP + D-Ribose -> ADP + ribose-5-phosphate  (cytosol)

2. ATP:D-ribose-5-phosphate pyrophosphotransferase, EC 2.7.6.1
   ATP + ribose-5-phosphate -> AMP + PRPP  (cytosol)

3. D-Ribose-5-phosphate ketol-isomerase, EC 5.3.1.6
   ribose-5-phosphate <-> D-Ribulose5-phosphate  (cytosol)

4. 6-Phospho-D-gluconate:NADP+ 2-oxidoreductase (decarboxylating), EC 1.1.1.44
   NADP + 6-Phospho-D-gluconate <-> NADPH + CO2 + D-Ribulose5-phosphate  (cytosol)

5. D-Ribulose-5-phosphate 3-epimerase, EC 5.1.3.1
   D-Ribulose5-phosphate <-> D-Xylulose5-phosphate  (cytosol)

6. D-arabino-3-Hexulose 6-phosphate formaldehyde-lyase, EC 4.1.2.-
   Formaldehyde + D-Ribulose5-phosphate -> D-arabino-6-Phospho-hex-3-ulose  (cytosol)

7. D-Ribose 1,5-phosphomutase, EC 5.4.2.2, 5.4.2.7
   Ribose 1-phosphate <-> ribose-5-phosphate  (cytosol)

8. D-Glucono-1,5-lactone lactonohydrolase, EC 3.1.1.17
   H2O + Gluconolactone -> H+ + GLCN  (cytosol)

9. D-gluconate hydro-lyase, EC 4.2.1.39
   GLCN -> H2O + 2-keto-3-deoxygluconate  (cytosol)

10. ATP:2-dehydro-3-deoxy-D-gluconate 6-phosphotransferase, EC 2.7.1.45
   ATP + 2-keto-3-deoxygluconate -> ADP + 2-Keto-3-deoxy-6-phosphogluconate  (cytosol)

11. 2-dehydro-3-deoxy-D-gluconate-6-phosphate, EC 4.1.2.14
   2-Keto-3-deoxy-6-phosphogluconate <-> Pyruvate + Glyceraldehyde3-phosphate  (cytosol)

12. Sedoheptulose-7-phosphate:D-glyceraldehyde-3-phosphate, EC 2.2.1.1
   Glyceraldehyde3-phosphate + Sedoheptulose7-phosphate -> ribose-5-phosphate + D-Xylulose5-phosphate  (cytosol)

13. D-Gluconate:(acceptor) 2-oxidoreductase, EC 1.1.99.3
   FAD + GLCN <-> 2-Dehydro-D-gluconate + FADH2  (cytosol)

14. beta-D-Glucose-6-phosphate:NADP+ 1-oxoreductase, EC 1.1.1.49
   NADP + beta-D-Glucose 6-phosphate <-> NADPH + H+ + 6-phospho-D-glucono-1-5-lactone  (cytosol)

15. Deoxyribokinase, EC 2.7.1.15
   ADP + deoxyribose-5-phosphate <-> ATP + Thyminose  (cytosol)

16. glycerate kinase, EC 2.7.1.31
   ATP + Glycerate -> ADP + 2-Phospho-D-glycerate  (cytosol)